Propanoate metabolism in Paeniclostridium sordellii SSCC35109
Subsystem of AGORA2 Paeniclostridium sordellii SSCC35109, a genome-scale metabolic model of Paeniclostridium sordellii SSCC35109, version 2.01. It holds 9 reactions and 5 genes.
Reactions are grouped by the subsystem they have in other AGORA2 strains.

- Succinyl-CoA <-> (R)-methylmalonyl-CoA(5-) in the cytoplasm. Methylmalonyl-CoA mutase (EC 5.4.99.2), encoded by Paeniclostridium_sordellii_SSCC35109__.RAST.CDS.994. MetaNetX MNXR3604.
- (R)-methylmalonyl-CoA(5-) <-> (S)-methylmalonyl-CoA(5-) in the cytoplasm. methylmalonyl-CoA epimerase (EC 5.1.99.1), encoded by Paeniclostridium_sordellii_SSCC35109__.RAST.CDS.997. MetaNetX MNXR83385.
- 2-Oxobutanoate + CoA -> Formate + Propanoyl-CoA in the cytoplasm. 2-Oxobutanoate formate lyase (EC 2.3.1.54), encoded by Paeniclostridium_sordellii_SSCC35109__.RAST.CDS.3332 or Paeniclostridium_sordellii_SSCC35109__.RAST.CDS.3054. MetaNetX MNXR3938.
- H2O + Oxaloacetate + Propanoyl-CoA -> 2-methylcitrate(3-) + CoA + H+ in the cytoplasm. 2-Methylcitrate Synthase (EC 2.3.3.5), no gene assigned. Rhea 23783; KEGG R00931; MetaNetX MNXR101417.
- 2-methylcitrate(3-) -> (Z)-but-2-ene-1,2,3-tricarboxylate + H2O in the cytoplasm. 2-methylcitrate dehydratase (EC 4.2.1.79), no gene assigned. MetaNetX MNXR33677.
- (Z)-but-2-ene-1,2,3-tricarboxylate + H2O <-> (2S,3R)-3-hydroxybutane-1,2,3-tricarboxylate in the cytoplasm. 2-Methylisocitrate Dehydratase (EC 4.2.1.99), no gene assigned. MetaNetX MNXR3548.
- (2S,3R)-3-hydroxybutane-1,2,3-tricarboxylate <-> Pyruvate + Succinate in the cytoplasm. methylisocitrate lyase (EC 4.1.3.30), no gene assigned. MetaNetX MNXR3442.
- phosphate + Propanoyl-CoA -> CoA + Propanoyl phosphate in the cytoplasm. Phosphate acetyltransferase (EC 2.3.1.8), no gene assigned. MetaNetX MNXR4501.
- ADP + Propanoyl phosphate <-> ATP + Propionate in the cytoplasm. Propionate kinase (EC 2.7.2.1), encoded by Paeniclostridium_sordellii_SSCC35109__.RAST.CDS.2633. MetaNetX MNXR4375.

Genes: Paeniclostridium_sordellii_SSCC35109__.RAST.CDS.997, Paeniclostridium_sordellii_SSCC35109__.RAST.CDS.994, Paeniclostridium_sordellii_SSCC35109__.RAST.CDS.3332, Paeniclostridium_sordellii_SSCC35109__.RAST.CDS.3054, Paeniclostridium_sordellii_SSCC35109__.RAST.CDS.2633